EMBL GEMs Saccharomonospora azurea NA 128: Fatty Acid Degradation
Organism: Saccharomonospora azurea NA 128
3 reactions and 6 genes.
The model file names no subsystems; reactions are grouped by the subsystem or pathway that their identifiers have in BiGG, VMH, KEGG or MetaCyc, so a group may be only a fragment of its pathway.

- Crotonoyl-CoA + H+ + NADH => Butanoyl-CoA + NAD+ in the cytosol. Acyl-CoA dehydrogenase (butanoyl-CoA) (EC 1.3.99.2), encoded by WP_005438066.1 or WP_005440352.1 or WP_005440624.1.
- H+ + Trans-Hex-2-enoyl-CoA + NADH => Hexanoyl-CoA (n-C6:0CoA) + NAD+ in the cytosol. Acyl-CoA dehydrogenase (hexanoyl-CoA) (EC 1.3.1.44), encoded by WP_005438066.1 or WP_005440352.1.
- ATP + CoA + Tetradecanoate (n-C14:0) => AMP + Diphosphate + Tetradecanoyl-CoA (n-C14:0CoA) in the cytosol. Fatty acid  CoA ligase  tetradecanoate, encoded by WP_005441063.1 or WP_005441408.1 or WP_005443593.1.

Genes: WP_005438066.1, WP_005440352.1, WP_005440624.1, WP_005441063.1, WP_005441408.1, WP_005443593.1